CDP-diacylglycerol biosynthesis in Nitrospira defluvii

Class: Phospholipid metabolism. Proteins placed by automatic annotation (unreviewed entries).

Sub-pathway: CDP-diacylglycerol from sn-glycerol 3-phosphate
Step 3 of 3: phosphatidate cytidylyltransferase (EC 2.7.7.41). Genes: cdsA (NIDE1512, B3U4U1)
  a 1,2-diacyl-sn-glycero-3-phosphate + CTP + H(+) = a CDP-1,2-diacyl-sn-glycerol + diphosphate [RHEA:16229]
